Sulfur metabolism - Thermodesulfatator indicus
KEGG pathway tid00920
Organism: Thermodesulfatator indicus (Prokaryotes > Bacteria > Thermodesulfobacteriota > Thermodesulfatator)
The steps and any description are KEGG's general ones. This genome's genes are matched to them by orthology.
Class: Metabolism > Energy metabolism

Sulfur is an essential element for life and the metabolism of organic sulfur compounds plays an important role in the global sulfur cycle. Sulfur occurs in various oxidation states ranging from +6 in sulfate to -2 in sulfide (H2S). Sulfate reduction can occur in both an energy consuming assimilatory pathway and an energy producing dissimilatory pathway. The assimilatory pathway, which is found in a wide range of organisms, produces reduced sulfur compounds for the biosynthesis of S-containing amino acids and does not lead to direct excretion of sulfide. In the dissimilatory pathway, which is restricted to obligatory anaerobic bacterial and archaeal lineages, sulfate (or sulfur) is the terminal electron acceptor of the respiratory chain producing large quantities of inorganic sulfide. Both pathways start from the activation of sulfate by reaction with ATP to form adenylyl sulfate (APS). In the assimilatory pathway APS is converted to 3'-phosphoadenylyl sulfate (PAPS) and then reduced to sulfite, and sulfite is further reduced to sulfide by the assimilatory sulfite reductase. In the dissimilatory pathway APS is directly reduced to sulfite, and sulfite is further reduced to sulfide by the dissimilatory sulfite reductase. The capacity for oxidation of sulfur is quite widespread among bacteria and archaea, comprising phototrophs and chemolithoautotrophs. The SOX (sulfur-oxidation) system is a well-known sulfur oxidation pathway and is found in both photosynthetic and non-photosynthetic sulfur-oxidizing bacteria. Green sulfur bacteria and purple sulfur bacteria carry out anoxygenic photosynthesis with reduced sulfur compounds such as sulfide and elemental sulfur, as well as thiosulfate (in some species with the SOX system), as the electron donor for photoautotrophic growth. In some chemolithoautotrophic sulfur oxidizers (such as Thiobacillus denitrificans), it has been suggested that dissimilatory sulfur reduction enzymes operate in the reverse direction, forming a sulfur oxidation pathway from sulfite to APS and then to sulfate.

## Dissimilatory sulfate reduction, sulfate => H2S (module M00596, complete in this genome)
1) Sulfate <=> Adenylyl sulfate. ATP + Sulfate <=> Diphosphate + Adenylyl sulfate (R00529, EC 2.7.7.4). Catalysed by sulfate adenylyltransferase: Thein_1168.
2) Adenylyl sulfate <=> Sulfite. AMP + Sulfite + FAD <=> Adenylyl sulfate + FADH2 (R08553, EC 1.8.99.2). Catalysed by adenylylsulfate reductase, subunit A: Thein_0285; adenylylsulfate reductase, subunit B: Thein_0286.
3) Sulfite <=> Protein-trisulfide. Protein-trisulfide + NAD+ + 3 H2O <=> Protein dithiol + Sulfite + NADH + H+ (R00861, EC 1.8.1.22). Catalysed by dissimilatory sulfite reductase alpha subunit: Thein_0405; dissimilatory sulfite reductase beta subunit: Thein_0404.
4) Protein-trisulfide <=> Hydrogen sulfide. Hydrogen sulfide + Protein dithiol + 2 p-Benzoquinone <=> Protein-trisulfide + 2 Hydroquinone (R13227, EC 1.8.5.10). Catalysed by [DsrC]-trisulfide reductase subunit M: Thein_1549; [DsrC]-trisulfide reductase subunit K: Thein_1550; [DsrC]-trisulfide reductase subunit J: Thein_1551; [DsrC]-trisulfide reductase subunit O: Thein_1552; [DsrC]-trisulfide reductase subunit P: Thein_1553.

## Further reactions
  Adenylyl sulfate => 3'-Phosphoadenylyl sulfate. ATP + Adenylyl sulfate <=> ADP + 3'-Phosphoadenylyl sulfate (R00509, EC 2.7.1.25). Catalysed by adenylylsulfate kinase: Thein_1671.
  Sulfite <=> Hydrogen sulfide. Hydrogen sulfide + 3 NADP+ + 3 H2O <=> Sulfite + 3 NADPH + 3 H+ (R00858, EC 1.8.1.2). Catalysed by anaerobic sulfite reductase subunit C: Thein_0306, Thein_2043.
  3'-Phosphoadenylyl sulfate => Adenylyl sulfate. 3'-Phosphoadenylyl sulfate + H2O <=> Adenylyl sulfate + Orthophosphate (R00508, EC 3.1.3.7). Catalysed by bifunctional oligoribonuclease and PAP phosphatase NrnA: Thein_0208.
  Sulfite <=> Hydrogen sulfide. Sulfite + 3 NADH + 3 H+ <=> Hydrogen sulfide + 3 NAD+ + 3 H2O (R10146). Catalysed by anaerobic sulfite reductase subunit C: Thein_0306, Thein_2043.
  Thiosulfate <=> Hydrogen sulfide + Sulfite. Thiosulfate + Menaquinol <=> Sulfite + Hydrogen sulfide + Menaquinone (R10149, EC 1.8.5.5). Catalysed by thiosulfate reductase / polysulfide reductase chain A: Thein_1622.
  Trithionate + HO- + NAD+ + 2 H2O <=> 3 HSO3- + NADH + H+ (R00295, EC 1.8.1.22). Catalysed by dissimilatory sulfite reductase alpha subunit: Thein_0405; dissimilatory sulfite reductase beta subunit: Thein_0404.

## Compounds on the reference map, across all species
Acetate; Succinate; 3'-Phosphoadenylyl sulfate; Adenosine 3',5'-bisphosphate; Sulfate; L-Serine; Sulfur; Sulfite; L-Cysteine; L-Homocysteine; Adenylyl sulfate; Taurine; L-Homoserine; Hydrogen sulfide; Thiosulfate; Methanethiol; Dimethyl sulfide; O-Acetyl-L-serine; O-Succinyl-L-homoserine; Trithionate; Tetrathionate; 2-(Methylthio)ethanesulfonate; S,S-Dimethyl-beta-propiothetin; 3-(Methylthio)propanoate; Dimethyl sulfone; Dimethyl sulfoxide; Methanesulfonic acid; Alkanesulfonate; Polysulfide

## Modules complete in this genome
  Dissimilatory sulfate reduction, sulfate => H2S (M00596)
